D-tagatose 6-phosphate degradation in Streptococcus intermedius B196

Class: Carbohydrate metabolism. Proteins placed by automatic annotation (unreviewed entries).

Sub-pathway: D-glyceraldehyde 3-phosphate and glycerone phosphate from D-tagatose 6-phosphate
Step 1 of 2: tagatose-6-phosphate kinase (EC 2.7.1.144). Genes: lacC (SIR_0447, T1ZDM8), fruB (SIR_0510, T1ZEK5)
  D-tagatofuranose 6-phosphate + ATP = D-tagatofuranose 1,6-bisphosphate + ADP + H(+) [RHEA:12420]
Step 2 of 2: tagatose-bisphosphate aldolase (EC 4.1.2.40). Genes: lacD1 (SIR_0440, T1ZC24), lacD (SIR_0075, T1ZDF9)
  D-tagatofuranose 1,6-bisphosphate = D-glyceraldehyde 3-phosphate + dihydroxyacetone phosphate [RHEA:22948]
